A KEGG organism pathway
Organism: Mesomycoplasma flocculare (Prokaryotes > Bacteria > Mycoplasmatota > Mesomycoplasma)
Projected from a reference pathway through KEGG orthologs, so not all of it need apply to this organism.

## Reaction sequence 1
Step 1: Acetyl-CoA <=> Acetyl phosphate. Acetyl-CoA + Orthophosphate <=> CoA + Acetyl phosphate (R00230, EC 2.3.1.8). Catalysed by phosphate acetyltransferase: pta (MYF_00880).
Step 2: Acetyl phosphate <=> Acetate. ATP + Acetate <=> ADP + Acetyl phosphate (R00315, EC 2.7.2.1). Catalysed by acetate kinase: ackA (MYF_00885).

This pathway is Taurine and hypotaurine metabolism - Mesomycoplasma flocculare.
KEGG pathway mfq00430
Class: Metabolism > Metabolism of other amino acids

## Modules complete in this genome
* Phosphate acetyltransferase-acetate kinase pathway, acetyl-CoA => acetate (M00579)
